Organism: Gomphillus americanus. Proteins placed by automatic annotation (unreviewed entries).

Member: phosphatidylethanolamine N-methyltransferase (EC 2.1.1.17). Genes: GOMPHAMPRED_000521 (A0A8H3EBC8)
  a 1,2-diacyl-sn-glycero-3-phosphoethanolamine + S-adenosyl-L-methionine = a 1,2-diacyl-sn-glycero-3-phospho-N-methylethanolamine + S-adenosyl-L-homocysteine + H(+) [RHEA:11164]
Member: phosphatidyl-N-methylethanolamine N-methyltransferase (EC 2.1.1.71). Genes: CHOL2 (GOMPHAMPRED_005661, A0A8H3FST3)
  a 1,2-diacyl-sn-glycero-3-phospho-N-methylethanolamine + S-adenosyl-L-methionine = a 1,2-diacyl-sn-glycero-3-phospho-N,N-dimethylethanolamine + S-adenosyl-L-homocysteine + H(+) [RHEA:32735]
  a 1,2-diacyl-sn-glycero-3-phospho-N,N-dimethylethanolamine + S-adenosyl-L-methionine = a 1,2-diacyl-sn-glycero-3-phosphocholine + S-adenosyl-L-homocysteine + H(+) [RHEA:32739]

Pathway: phosphatidylcholine biosynthesis (phospholipid metabolism) in Gomphillus americanus.
